RNA biosynthesis > RNA polymerase II-dependent transcription > transcription co-activation > TFIId complex > component TAF11
Arabidopsis thaliana, MapMan bin assignment (PLAZA 5.0)

Identifier: 15.3.4.2.7
Parent bin: RNA biosynthesis > RNA polymerase II-dependent transcription > transcription co-activation > TFIId complex

Genes assigned to this bin (2):
- TAF11 (TBP-associated factor 11)
- TAF11b (TBP-associated factor 11B)
